Aliivibrio_sp__A31_bc75__testmultiplegenomes_RAST_fbamodel_SEED_model (TheMEMOLab/SalmonMicrobialGenomeAtlas_SMGA): Riboflavin metabolism
Organism: Aliivibrio sp.
9 reactions and 8 genes.
The model file names no subsystems; reactions are grouped by the subsystem or pathway that their identifiers have in BiGG, VMH, KEGG or MetaCyc, so a group may be only a fragment of its pathway.

- D-Ribulose5-phosphate => Formate + H+ + 3-4-dihydroxy-2-butanone4-phosphate in the cytosol_0. D ribulose 5 phosphate formate lyase L 3 4 dihydroxybutan 2 one 4 phosphate forming (EC 4.1.99.12), encoded by Aliivibrio_sp._A31_bc75__testmultiplegenomes.RAST.CDS.1171.
- 4--1-D-Ribitylamino-5-aminouracil + 3-4-dihydroxy-2-butanone4-phosphate => 2 H2O + Phosphate + H+ + 6-7-Dimethyl-8--1-D-ribityllumazine in the cytosol_0. 5 amino 6 D ribitylaminouracil butanedionetransferase (EC 2.5.1.78), encoded by Aliivibrio_sp._A31_bc75__testmultiplegenomes.RAST.CDS.1170.
- H+ + 2 6-7-Dimethyl-8--1-D-ribityllumazine => Riboflavin + 4--1-D-Ribitylamino-5-aminouracil in the cytosol_0. 6 7 Dimethyl 8 1 D ribityllumazine 6 7 dimethyl 8 1 D ribityllumazine 2 3 butanediyltransferase (EC 2.5.1.9), encoded by Aliivibrio_sp._A31_bc75__testmultiplegenomes.RAST.CDS.376 or Aliivibrio_sp._A31_bc75__testmultiplegenomes.RAST.CDS.1172.
- ATP + Riboflavin <=> ADP + FMN + H+ in the cytosol_0. ATP:riboflavin 5'-phosphotransferase (EC 2.7.1.26), encoded by Aliivibrio_sp._A31_bc75__testmultiplegenomes.RAST.CDS.1422.
- ATP + FMN => PPi + FAD in the cytosol_0. ATP:FMN adenylyltransferase (EC 2.7.7.2), encoded by Aliivibrio_sp._A31_bc75__testmultiplegenomes.RAST.CDS.1422.
- 3 H2O + GTP => PPi + Formate + 3 H+ + 2,5-Diamino-6-(5'-phosphoribosylamino)-4-pyrimidineone in the cytosol_0. GTP 7 8 8 9 dihydrolase diphosphate forming (EC 3.5.4.25), encoded by Aliivibrio_sp._A31_bc75__testmultiplegenomes.RAST.CDS.668 or Aliivibrio_sp._A31_bc75__testmultiplegenomes.RAST.CDS.1171.
- H2O + H+ + 2,5-Diamino-6-(5'-phosphoribosylamino)-4-pyrimidineone => NH3 + 5-Amino-6--5-phosphoribosylaminouracil in the cytosol_0. 2 5 Diamino 6 hydroxy 4 5 phosphoribosylamino pyrimidine 2 aminohydrolase (EC 3.5.4.26), encoded by Aliivibrio_sp._A31_bc75__testmultiplegenomes.RAST.CDS.1174 or Aliivibrio_sp._A31_bc75__testmultiplegenomes.RAST.CDS.1173.
- NADP + 5-Amino-6--5-phosphoribitylaminouracil <=> NADPH + H+ + 5-Amino-6--5-phosphoribosylaminouracil in the cytosol_0. 5-amino-6-(5-phosphoribitylamino)uracil:NADP+ 1'-oxidoreductase (EC 1.1.1.193), encoded by Aliivibrio_sp._A31_bc75__testmultiplegenomes.RAST.CDS.1174 or Aliivibrio_sp._A31_bc75__testmultiplegenomes.RAST.CDS.1173.
- H2O + H+ + 2,5-diamino-6-ribitylamino-4(3H)-pyrimidinone 5'-phosphate => NH3 + 5-Amino-6--5-phosphoribitylaminouracil in the cytosol_0. 2,5-diamino-6-ribitylamino-4(3H)-pyrimidinone 5'-phosphate deaminase (EC 3.5.4.-), encoded by Aliivibrio_sp._A31_bc75__testmultiplegenomes.RAST.CDS.1173 or Aliivibrio_sp._A31_bc75__testmultiplegenomes.RAST.CDS.1174.